A KEGG organism pathway
Organism: Leopardus geoffroyi (Geoffroy's cat) (Eukaryotes > Animals > Mammals > Carnivora)
The steps and any description are KEGG's general ones. This genome's genes are matched to them by orthology.

Reactions
- Sulfate <=> Adenylyl sulfate. ATP + Sulfate <=> Diphosphate + Adenylyl sulfate (R00529, EC 2.7.7.4). Catalysed by 3'-phosphoadenosine 5'-phosphosulfate synthase: PAPSS2 (123577335), PAPSS1 (123594277).
- Adenylyl sulfate => 3'-Phosphoadenylyl sulfate. ATP + Adenylyl sulfate <=> ADP + 3'-Phosphoadenylyl sulfate (R00509, EC 2.7.1.25). Catalysed by 3'-phosphoadenosine 5'-phosphosulfate synthase: PAPSS2, PAPSS1.
- 3'-Phosphoadenylyl sulfate => Adenylyl sulfate. 3'-Phosphoadenylyl sulfate + H2O <=> Adenylyl sulfate + Orthophosphate (R00508, EC 3.1.3.7). Catalysed by 3'(2'), 5'-bisphosphate nucleotidase: BPNT1 (123586492); Golgi-resident PAP phosphatase: BPNT2 (123586227).
- Sulfite => Sulfate. Sulfite + Oxygen + H2O <=> Sulfate + Hydrogen peroxide (R00533, EC 1.8.3.1). Catalysed by sulfite oxidase: SUOX (123590882).
- Hydrogen sulfide => S-Sulfanylglutathione. Hydrogen sulfide + Glutathione + Quinone <=> S-Sulfanylglutathione + Hydroquinone (R11929, EC 1.8.5.8). Catalysed by eukaryotic sulfide quinone oxidoreductase: SQOR (123583072).
- S-Sulfanylglutathione => Sulfite. S-Sulfanylglutathione + Oxygen + H2O <=> Glutathione + Sulfite (R08678, EC 1.13.11.18). Catalysed by sulfur dioxygenase: ETHE1 (123578849).
- Methanethiol => Hydrogen sulfide. Methanethiol + Oxygen + H2O <=> Hydrogen sulfide + Formaldehyde + Hydrogen peroxide (R01851, EC 1.8.3.4). Catalysed by methanethiol oxidase: SELENBP1 (123598692).
- Thiosulfate => Sulfite. Thiosulfate + Cyanide ion <=> Sulfite + Thiocyanate (R01931, EC 2.8.1.1). Catalysed by thiosulfate/3-mercaptopyruvate sulfurtransferase: TST (123592035), MPST (123592036).

The pathway described above: Sulfur metabolism - Leopardus geoffroyi (Geoffroy's cat)
KEGG pathway lgf00920
Class: Metabolism > Energy metabolism
